Entner-Doudoroff pathway in Vibrio ziniensis

Class: Carbohydrate metabolism. Proteins placed by automatic annotation (unreviewed entries).

Member: phosphogluconate dehydratase (EC 4.2.1.12). Genes: edd (G5S32_17385, A0A6G7CR24)
  6-phospho-D-gluconate = 2-dehydro-3-deoxy-6-phospho-D-gluconate + H2O [RHEA:17277]
